A KEGG organism pathway
Organism: Apilactobacillus apisilvae (Prokaryotes > Bacteria > Bacilli > Apilactobacillus)
Derived from the reference map by orthology, which does not show that the pathway is active here.

Reactions
* Nicotinate D-ribonucleotide <=> Deamino-NAD+. ATP + Nicotinate D-ribonucleotide <=> Diphosphate + Deamino-NAD+ (R03005, EC 2.7.7.18). Catalysed by nicotinate-nucleotide adenylyltransferase: MOO46_01420.
* Deamino-NAD+ => NAD+. ATP + Deamino-NAD+ + Ammonia <=> AMP + Diphosphate + NAD+ (R00189, EC 6.3.1.5). Catalysed by NAD+ synthase: nadE (MOO46_07280).
* Nicotinate D-ribonucleotide <=> Nicotinate. Nicotinate D-ribonucleotide + Diphosphate + ADP + Orthophosphate <=> Nicotinate + 5-Phospho-alpha-D-ribose 1-diphosphate + ATP + H2O + H+ (R01724, EC 6.3.4.21). Catalysed by nicotinate phosphoribosyltransferase: MOO46_07275.
* Nicotinamide D-ribonucleotide <=> NAD+. ATP + Nicotinamide D-ribonucleotide <=> Diphosphate + NAD+ (R00137, EC 2.7.7.18). Catalysed by nicotinate-nucleotide adenylyltransferase: MOO46_01420.
* NAD+ => NADP+. ATP + NAD+ <=> ADP + NADP+ (R00104, EC 2.7.1.23). Catalysed by NAD+ kinase: MOO46_02950.
* NAD+ => Nicotinamide. NAD+ + Histone N6-acetyl-L-lysine + H2O <=> Nicotinamide + Histone-L-lysine + O-Acetyl-ADP-ribose + H+ (R10633, EC 2.3.1.286). Catalysed by NAD-dependent protein deacetylase/lipoamidase: MOO46_07000.
* NAD+ => Nicotinamide. NAD+ + Protein N6-acetyl-L-lysine + H2O <=> Nicotinamide + Protein lysine + O-Acetyl-ADP-ribose + H+ (R10634, EC 2.3.1.286). Catalysed by NAD-dependent protein deacetylase/lipoamidase: MOO46_07000.

The pathway described above: Nicotinate and nicotinamide metabolism - Apilactobacillus apisilvae
KEGG pathway aapi00760
Class: Metabolism > Metabolism of cofactors and vitamins
